Organism: Dyadobacter koreensis. Proteins placed by automatic annotation (unreviewed entries).

Member: UDP-N-acetylmuramate dehydrogenase (EC 1.3.1.98). Genes: murB (SAMN04487995_3322, A0A1H6WGZ6)
  UDP-N-acetyl-alpha-D-muramate + NADP(+) = UDP-N-acetyl-3-O-(1-carboxyvinyl)-alpha-D-glucosamine + NADPH + H(+) [RHEA:12248]
Member: glutamate racemase (EC 5.1.1.3). Genes: murI (SAMN04487995_5150, A0A1H6ZNS3)
  L-glutamate = D-glutamate [RHEA:12813]
Member: UDP-N-acetylmuramoyl-L-alanine--D-glutamate ligase (EC 6.3.2.9). Genes: murD (SAMN04487995_5181, A0A1H6ZRI0)
  UDP-N-acetyl-alpha-D-muramoyl-L-alanine + D-glutamate + ATP = UDP-N-acetyl-alpha-D-muramoyl-L-alanyl-D-glutamate + ADP + phosphate + H(+) [RHEA:16429]
Member: UDP-N-acetylglucosamine 1-carboxyvinyltransferase (EC 2.5.1.7). Genes: murA (SAMN04487995_5505, A0A1H7AL59)
  phosphoenolpyruvate + UDP-N-acetyl-alpha-D-glucosamine = UDP-N-acetyl-3-O-(1-carboxyvinyl)-alpha-D-glucosamine + phosphate [RHEA:18681]
Member: UDP-N-acetylmuramate--L-alanine ligase (EC 6.3.2.8). Genes: murC (SAMN04487995_5178, A0A1H6ZL64)
  UDP-N-acetyl-alpha-D-muramate + L-alanine + ATP = UDP-N-acetyl-alpha-D-muramoyl-L-alanine + ADP + phosphate + H(+) [RHEA:23372]
Member: UDP-N-acetylmuramoyl-L-alanyl-D-glutamate--2,6-diaminopimelate ligase (EC 6.3.2.13). Genes: murE (SAMN04487995_5316, A0A1H7A3A3)
  UDP-N-acetyl-alpha-D-muramoyl-L-alanyl-D-glutamate + meso-2,6-diaminopimelate + ATP = UDP-N-acetyl-alpha-D-muramoyl-L-alanyl-gamma-D-glutamyl-meso-2,6-diaminopimelate + ADP + phosphate + H(+) [RHEA:23676]
Member: peptidoglycan glycosyltransferase (EC 2.4.99.28). Genes: mtgA (SAMN04487995_1695, A0A1H6S203)
  [GlcNAc-(1->4)-Mur2Ac(oyl-L-Ala-gamma-D-Glu-L-Lys-D-Ala-D-Ala)](n)-di-trans,octa-cis-undecaprenyl diphosphate + beta-D-GlcNAc-(1->4)-Mur2Ac(oyl-L-Ala-gamma-D-Glu-L-Lys-D-Ala-D-Ala)-di-trans,octa-cis-undecaprenyl diphosphate = [GlcNAc-(1->4)-Mur2Ac(oyl-L-Ala-gamma-D-Glu-L-Lys-D-Ala-D-Ala)](n+1)-di-trans,octa-cis-undecaprenyl diphosphate + di-trans,octa-cis-undecaprenyl diphosphate + H(+) [RHEA:23708]
Member: UDP-N-acetylmuramoyl-tripeptide--D-alanyl-D-alanine ligase (EC 6.3.2.10). Genes: murF (SAMN04487995_1026, A0A1H6RGA9)
  D-alanyl-D-alanine + UDP-N-acetyl-alpha-D-muramoyl-L-alanyl-gamma-D-glutamyl-meso-2,6-diaminopimelate + ATP = UDP-N-acetyl-alpha-D-muramoyl-L-alanyl-gamma-D-glutamyl-meso-2,6-diaminopimeloyl-D-alanyl-D-alanine + ADP + phosphate + H(+) [RHEA:28374]
Member: phospho-N-acetylmuramoyl-pentapeptide-transferase (EC 2.7.8.13). Genes: mraY (SAMN04487995_5317, A0A1H7A5K8)
  UDP-N-acetyl-alpha-D-muramoyl-L-alanyl-gamma-D-glutamyl-meso-2,6-diaminopimeloyl-D-alanyl-D-alanine + di-trans,octa-cis-undecaprenyl phosphate = di-trans,octa-cis-undecaprenyl diphospho-N-acetyl-alpha-D-muramoyl-L-alanyl-D-glutamyl-meso-2,6-diaminopimeloyl-D-alanyl-D-alanine + UMP [RHEA:28386]
Member: undecaprenyldiphospho-muramoylpentapeptide beta-N-acetylglucosaminyltransferase (EC 2.4.1.227). Genes: murG (SAMN04487995_5179, A0A1H6ZRD9)
  di-trans,octa-cis-undecaprenyl diphospho-N-acetyl-alpha-D-muramoyl-L-alanyl-D-glutamyl-meso-2,6-diaminopimeloyl-D-alanyl-D-alanine + UDP-N-acetyl-alpha-D-glucosamine = di-trans,octa-cis-undecaprenyl diphospho-[N-acetyl-alpha-D-glucosaminyl-(1->4)]-N-acetyl-alpha-D-muramoyl-L-alanyl-D-glutamyl-meso-2,6-diaminopimeloyl-D-alanyl-D-alanine + UDP + H(+) [RHEA:31227]
Other members. Genes: SAMN04487995_3882 (A0A1H6XGB3), SAMN04487995_4740 (A0A1H6Z783)

Pathway: peptidoglycan biosynthesis (cell wall biogenesis) in Dyadobacter koreensis.
